L-proline biosynthesis in Apteryx owenii

Class: Amino-acid biosynthesis. Proteins placed by automatic annotation (unreviewed entries).

Sub-pathway: L-glutamate 5-semialdehyde from L-glutamate
Step 2 of 2: glutamate-5-semialdehyde dehydrogenase (EC 1.2.1.41); glutamate 5-kinase (EC 2.7.2.11). Genes: ENSAOWG00000008403.1 (A0A8B9PGP2)
  L-glutamate 5-semialdehyde + phosphate + NADP(+) = L-glutamyl 5-phosphate + NADPH + H(+) [RHEA:19541]
  L-glutamate + ATP = L-glutamyl 5-phosphate + ADP [RHEA:14877]

Sub-pathway: L-glutamate 5-semialdehyde from L-ornithine
Step 1 of 1: ornithine aminotransferase (EC 2.6.1.13). Genes: ENSAOWG00000018687.1 (A0A8B9QIM0)
  a 2-oxocarboxylate + L-ornithine = L-glutamate 5-semialdehyde + an L-alpha-amino acid [RHEA:13877]
  L-ornithine + 2-oxoglutarate = L-glutamate 5-semialdehyde + L-glutamate [RHEA:25160]

Sub-pathway: L-proline from L-glutamate 5-semialdehyde
Step 1 of 1: pyrroline-5-carboxylate reductase (EC 1.5.1.2). Genes: ENSAOWG00000014926.1 (A0A8B9QBA9)
  L-proline + NAD(+) = (S)-1-pyrroline-5-carboxylate + NADH + 2 H(+) [RHEA:14105]
  L-proline + NADP(+) = (S)-1-pyrroline-5-carboxylate + NADPH + 2 H(+) [RHEA:14109]
Step 1 of 1: pyrroline-5-carboxylate reductase (EC 1.5.1.2). Genes: ENSAOWG00000002436.1 (A0A8B9S4D5)
  L-proline + NADP(+) = (S)-1-pyrroline-5-carboxylate + NADPH + 2 H(+) [RHEA:14109]
  L-proline + NAD(+) = (S)-1-pyrroline-5-carboxylate + NADH + 2 H(+) [RHEA:14105]
